Regulon: Thecc1EG031619 targets
Species: Theobroma cacao
Database: PlantRegMap
Method: promoter scan with the factor's binding motif, no further support

Genes with the motif in their promoter (469):
Thecc1EG000016, Thecc1EG000030, Thecc1EG000106, Thecc1EG000107, Thecc1EG000149, Thecc1EG000275, Thecc1EG000326, Thecc1EG000358, Thecc1EG000367, Thecc1EG000533, Thecc1EG000558, Thecc1EG000583, Thecc1EG000596, Thecc1EG000671, Thecc1EG000672, Thecc1EG000699, Thecc1EG000740, Thecc1EG000762, Thecc1EG000872, Thecc1EG001227, Thecc1EG001231, Thecc1EG001572, Thecc1EG001574, Thecc1EG001610, Thecc1EG001722,
Thecc1EG001723, Thecc1EG001819, Thecc1EG001856, Thecc1EG001925, Thecc1EG002035, Thecc1EG002056, Thecc1EG002143, Thecc1EG002172, Thecc1EG002185, Thecc1EG002214, Thecc1EG002324, Thecc1EG002403, Thecc1EG002479, Thecc1EG002674, Thecc1EG002676, Thecc1EG002695, Thecc1EG002775, Thecc1EG002982, Thecc1EG003151, Thecc1EG003153, Thecc1EG003239, Thecc1EG003641, Thecc1EG003776, Thecc1EG003849, Thecc1EG003987,
Thecc1EG004032, Thecc1EG004200, Thecc1EG004217, Thecc1EG004223, Thecc1EG004430, Thecc1EG004444, Thecc1EG004494, Thecc1EG004564, Thecc1EG004783, Thecc1EG004816, Thecc1EG004899, Thecc1EG004982, Thecc1EG005032, Thecc1EG005045, Thecc1EG005165, Thecc1EG005244, Thecc1EG005258, Thecc1EG005268, Thecc1EG005355, Thecc1EG005359, Thecc1EG005376, Thecc1EG005433, Thecc1EG005514, Thecc1EG005643, Thecc1EG005746,
Thecc1EG005934, Thecc1EG005991, Thecc1EG005992, Thecc1EG006027, Thecc1EG006296, Thecc1EG006365, Thecc1EG006422, Thecc1EG006446, Thecc1EG006459, Thecc1EG006639, Thecc1EG006716, Thecc1EG006820, Thecc1EG006836, Thecc1EG006878, Thecc1EG006892, Thecc1EG006943, Thecc1EG006989, Thecc1EG007067, Thecc1EG007136, Thecc1EG007214, Thecc1EG007234, Thecc1EG007302, Thecc1EG007410, Thecc1EG007765, Thecc1EG007818,
Thecc1EG007947, Thecc1EG007966, Thecc1EG008510, Thecc1EG008635, Thecc1EG008796, Thecc1EG008841, Thecc1EG009274, Thecc1EG009590, Thecc1EG010118, Thecc1EG010144, Thecc1EG010371, Thecc1EG010511, Thecc1EG010512, Thecc1EG010610, Thecc1EG010723, Thecc1EG010937, Thecc1EG010938, Thecc1EG010968, Thecc1EG011082, Thecc1EG011120, Thecc1EG011146, Thecc1EG011303, Thecc1EG011365, Thecc1EG011366, Thecc1EG011367,
Thecc1EG011471, Thecc1EG011493, Thecc1EG011767, Thecc1EG011787, Thecc1EG012072, Thecc1EG012187, Thecc1EG012213, Thecc1EG012230, Thecc1EG012524, Thecc1EG012555, Thecc1EG012596, Thecc1EG012788, Thecc1EG012825, Thecc1EG013099, Thecc1EG013518, Thecc1EG013623, Thecc1EG013664, Thecc1EG013775, Thecc1EG013793, Thecc1EG013939, Thecc1EG014027, Thecc1EG014113, Thecc1EG014396, Thecc1EG014407, Thecc1EG014442,
Thecc1EG014560, Thecc1EG014654, Thecc1EG014655, Thecc1EG014673, Thecc1EG014735, Thecc1EG014870, Thecc1EG015093, Thecc1EG015152, Thecc1EG015153, Thecc1EG015159, Thecc1EG015359, Thecc1EG015379, Thecc1EG015389, Thecc1EG015393, Thecc1EG015446, Thecc1EG015474, Thecc1EG015599, Thecc1EG015610, Thecc1EG015700, Thecc1EG015711, Thecc1EG015785, Thecc1EG015837, Thecc1EG015921, Thecc1EG015953, Thecc1EG015986,
Thecc1EG016022, Thecc1EG016071, Thecc1EG016158, Thecc1EG016195, Thecc1EG016336, Thecc1EG016392, Thecc1EG016403, Thecc1EG016405, Thecc1EG016423, Thecc1EG016495, Thecc1EG016534, Thecc1EG016535, Thecc1EG016630, Thecc1EG016649, Thecc1EG016670, Thecc1EG016745, Thecc1EG016753, Thecc1EG016786, Thecc1EG016787, Thecc1EG016816, Thecc1EG017004, Thecc1EG017076, Thecc1EG017117, Thecc1EG017219, Thecc1EG017221,
Thecc1EG017248, Thecc1EG017564, Thecc1EG017840, Thecc1EG018028, Thecc1EG018258, Thecc1EG018363, Thecc1EG018518, Thecc1EG018773, Thecc1EG018855, Thecc1EG018907, Thecc1EG019320, Thecc1EG019349, Thecc1EG019803, Thecc1EG019808, Thecc1EG019919, Thecc1EG019938, Thecc1EG020188, Thecc1EG020438, Thecc1EG020518, Thecc1EG020520, Thecc1EG020766, Thecc1EG020781, Thecc1EG020813, Thecc1EG020820, Thecc1EG020827,
Thecc1EG020842, Thecc1EG021027, Thecc1EG021135, Thecc1EG021159, Thecc1EG021205, Thecc1EG021304, Thecc1EG021319, Thecc1EG021337, Thecc1EG021389, Thecc1EG021399, Thecc1EG021430, Thecc1EG021479, Thecc1EG021482, Thecc1EG021527, Thecc1EG021566, Thecc1EG021581, Thecc1EG021638, Thecc1EG021647, Thecc1EG021648, Thecc1EG021675, Thecc1EG021681, Thecc1EG021682, Thecc1EG021814, Thecc1EG021959, Thecc1EG021979,
Thecc1EG022023, Thecc1EG022066, Thecc1EG022096, Thecc1EG022181, Thecc1EG022193, Thecc1EG022230, Thecc1EG022457, Thecc1EG022617, Thecc1EG022650, Thecc1EG022847, Thecc1EG024059, Thecc1EG024251, Thecc1EG024511, Thecc1EG024822, Thecc1EG024897, Thecc1EG024917, Thecc1EG025005, Thecc1EG025157, Thecc1EG025274, Thecc1EG025275, Thecc1EG025319, Thecc1EG025510, Thecc1EG025694, Thecc1EG025700, Thecc1EG025707,
Thecc1EG026042, Thecc1EG026145, Thecc1EG026146, Thecc1EG026298, Thecc1EG026312, Thecc1EG026385, Thecc1EG026423, Thecc1EG026552, Thecc1EG026553, Thecc1EG026597, Thecc1EG026689, Thecc1EG026764, Thecc1EG026787, Thecc1EG026893, Thecc1EG026958, Thecc1EG027244, Thecc1EG027375, Thecc1EG027447, Thecc1EG027473, Thecc1EG027503, Thecc1EG027519, Thecc1EG027546, Thecc1EG027791, Thecc1EG027816, Thecc1EG027824,
Thecc1EG027952, Thecc1EG028508, Thecc1EG028874, Thecc1EG028911, Thecc1EG028982, Thecc1EG028988, Thecc1EG029090, Thecc1EG029202, Thecc1EG029282, Thecc1EG029405, Thecc1EG029434, Thecc1EG029500, Thecc1EG029581, Thecc1EG029589, Thecc1EG029643, Thecc1EG029645, Thecc1EG029798, Thecc1EG029826, Thecc1EG029916, Thecc1EG030115, Thecc1EG030192, Thecc1EG030350, Thecc1EG030398, Thecc1EG030406, Thecc1EG030460,
Thecc1EG030483, Thecc1EG030508, Thecc1EG030546, Thecc1EG030613, Thecc1EG030665, Thecc1EG030694, Thecc1EG030936, Thecc1EG030969, Thecc1EG030994, Thecc1EG031075, Thecc1EG031130, Thecc1EG031369, Thecc1EG031577, Thecc1EG031988, Thecc1EG031997, Thecc1EG032105, Thecc1EG032120, Thecc1EG032121, Thecc1EG032258, Thecc1EG032285, Thecc1EG032287, Thecc1EG032342, Thecc1EG032402, Thecc1EG032429, Thecc1EG032447,
Thecc1EG032450, Thecc1EG032502, Thecc1EG032672, Thecc1EG032674, Thecc1EG033550, Thecc1EG033771, Thecc1EG033888, Thecc1EG033889, Thecc1EG033901, Thecc1EG033902, Thecc1EG034044, Thecc1EG034046, Thecc1EG034117, Thecc1EG034161, Thecc1EG034191, Thecc1EG034198, Thecc1EG034220, Thecc1EG034276, Thecc1EG034454, Thecc1EG034514, Thecc1EG034518, Thecc1EG034535, Thecc1EG034538, Thecc1EG034669, Thecc1EG034689,
Thecc1EG034744, Thecc1EG034761, Thecc1EG034799, Thecc1EG034869, Thecc1EG035072, Thecc1EG035180, Thecc1EG035202, Thecc1EG035241, Thecc1EG035295, Thecc1EG035363, Thecc1EG035364, Thecc1EG035408, Thecc1EG035557, Thecc1EG035702, Thecc1EG035718, Thecc1EG035780, Thecc1EG035834, Thecc1EG035981, Thecc1EG036040, Thecc1EG036337, Thecc1EG036496, Thecc1EG036542, Thecc1EG036629, Thecc1EG036769, Thecc1EG036772,
Thecc1EG036804, Thecc1EG036862, Thecc1EG036926, Thecc1EG036979, Thecc1EG037072, Thecc1EG037396, Thecc1EG037418, Thecc1EG037615, Thecc1EG037633, Thecc1EG037654, Thecc1EG037832, Thecc1EG037841, Thecc1EG037932, Thecc1EG038004, Thecc1EG038088, Thecc1EG038160, Thecc1EG038296, Thecc1EG038392, Thecc1EG038588, Thecc1EG038825, Thecc1EG038869, Thecc1EG039292, Thecc1EG039403, Thecc1EG040335, Thecc1EG040462,
Thecc1EG040707, Thecc1EG040898, Thecc1EG040967, Thecc1EG041025, Thecc1EG041247, Thecc1EG041319, Thecc1EG041487, Thecc1EG041512, Thecc1EG041694, Thecc1EG041829, Thecc1EG041863, Thecc1EG042043, Thecc1EG042048, Thecc1EG042084, Thecc1EG042089, Thecc1EG042090, Thecc1EG042177, Thecc1EG042255, Thecc1EG042264, Thecc1EG042288, Thecc1EG042428, Thecc1EG042510, Thecc1EG042522, Thecc1EG042576, Thecc1EG042734,
Thecc1EG042873, Thecc1EG043109, Thecc1EG043209, Thecc1EG044806, Thecc1EG044951, Thecc1EG045318, Thecc1EG045336, Thecc1EG045403, Thecc1EG045441, Thecc1EG045493, Thecc1EG045494, Thecc1EG046219, Thecc1EG046755, Thecc1EG046776, Thecc1EG046802, Thecc1EG047002, Thecc1EG047025, Thecc1EG047064, Thecc1EG047093
